C5-Branched dibasic acid metabolism - Diaphorobacter limosus
KEGG pathway dls00660
Organism: Diaphorobacter limosus (Prokaryotes > Bacteria > Betaproteobacteria > Diaphorobacter)
Genes are placed on KEGG's reference pathway by orthology. The organism may not use every step.
Class: Metabolism > Carbohydrate metabolism

[Isoleucine biosynthesis, pyruvate => 2-oxobutanoate (module M00535, partly present)]
1. Pyruvate => (R)-2-Methylmalate. Reaction R07399. No gene is listed for this step.
2. (R)-2-Methylmalate <=> 2-Methylmaleate. (R)-2-Methylmalate <=> 2-Methylmaleate + H2O (R03896, EC 4.2.1.35). Catalysed by 3-isopropylmalate/(R)-2-methylmalate dehydratase large subunit: leuC (P4826_07515); 3-isopropylmalate/(R)-2-methylmalate dehydratase small subunit: leuD (P4826_07525).
3. 2-Methylmaleate <=> D-erythro-3-Methylmalate. 2-Methylmaleate + H2O <=> D-erythro-3-Methylmalate (R03898, EC 4.2.1.35). Catalysed by 3-isopropylmalate/(R)-2-methylmalate dehydratase large subunit: leuC; 3-isopropylmalate/(R)-2-methylmalate dehydratase small subunit: leuD.
4. D-erythro-3-Methylmalate <=> 2-Oxobutanoate. 2-Oxobutanoate + CO2 + NADH + H+ <=> D-erythro-3-Methylmalate + NAD+ (R00994, EC 1.1.1.85). Catalysed by 3-isopropylmalate dehydrogenase: leuB (P4826_07530).

[Further reactions]
- Pyruvate => Parapyruvate. Parapyruvate <=> 2 Pyruvate (R00008, EC 4.1.3.17). Catalysed by 4-hydroxy-4-methyl-2-oxoglutarate aldolase: P4826_11580.
- Pyruvate => (S)-2-Acetolactate. (S)-2-Acetolactate + CO2 <=> 2 Pyruvate (R00226, EC 2.2.1.6). Catalysed by acetolactate synthase I/II/III large subunit: P4826_02515, P4826_05255, P4826_15485; acetolactate synthase I/III small subunit: ilvN (P4826_05250).
- Itaconate <=> Itaconyl-CoA. ATP + Itaconate + CoA <=> ADP + Orthophosphate + Itaconyl-CoA (R02404, EC 6.2.1.5). Catalysed by succinyl-CoA synthetase alpha subunit: sucD (P4826_13750); succinyl-CoA synthetase beta subunit: sucC (P4826_13745).
- Itaconyl-CoA <=> Itaconate. Succinyl-CoA + Itaconate <=> Succinate + Itaconyl-CoA (R02407, EC 2.8.3.-). Catalysed by itaconate CoA-transferase: P4826_00945, P4826_12255.
- (S)-2-Methylmalate <=> (3S)-Citramalyl-CoA. Succinyl-CoA + (S)-2-Methylmalate <=> Succinate + (3S)-Citramalyl-CoA (R03154, EC 2.8.3.22). Catalysed by itaconate CoA-transferase: P4826_00945, P4826_12255.
